L-methionine biosynthesis via de novo pathway in Phreatobacter aquaticus

Class: Amino-acid biosynthesis. Proteins placed by automatic annotation (unreviewed entries).

Sub-pathway: L-homocysteine from O-succinyl-L-homoserine
Step 1 of 1. Genes: metZ (E8L99_11920, A0A4D7QL38)
  O-succinyl-L-homoserine + hydrogen sulfide = L-homocysteine + succinate [RHEA:27826]

Sub-pathway: L-homoserine from L-aspartate
Step 1 of 3: aspartate kinase (EC 2.7.2.4). Genes: E8L99_03885 (A0A4D7QHR6)
  L-aspartate + ATP = 4-phospho-L-aspartate + ADP [RHEA:23776]
Step 2 of 3: aspartate-semialdehyde dehydrogenase (EC 1.2.1.11). Genes: asd (E8L99_04240, A0A4D7QL88)
  L-aspartate 4-semialdehyde + phosphate + NADP(+) = 4-phospho-L-aspartate + NADPH + H(+) [RHEA:24284]

Sub-pathway: L-methionine from L-homocysteine (MetE route)
Step 1 of 1: 5-methyltetrahydropteroyltriglutamate--homocysteine S-methyltransferase (EC 2.1.1.14). Genes: metE (E8L99_15045, A0A4D7QMX5)
  5-methyltetrahydropteroyltri-L-glutamate + L-homocysteine = tetrahydropteroyltri-L-glutamate + L-methionine [RHEA:21196]

Sub-pathway: L-methionine from L-homocysteine (MetH route)
Step 1 of 1: methionine synthase (EC 2.1.1.13). Genes: metH (E8L99_21965, A0A4D7QSM9)
  (6S)-5-methyl-5,6,7,8-tetrahydrofolate + L-homocysteine = (6S)-5,6,7,8-tetrahydrofolate + L-methionine [RHEA:11172]

Sub-pathway: O-acetyl-L-homoserine from L-homoserine
Step 1 of 1: homoserine O-acetyltransferase (EC 2.3.1.31). Genes: metXA (E8L99_05395, A0A4D7QIJ0)
  L-homoserine + acetyl-CoA = O-acetyl-L-homoserine + CoA [RHEA:13701]

Not placed at a step:
Other members. Genes: E8L99_18565 (A0A4D7QRS1)
